Aryl hydrocarbon receptor pathway
Equus caballus pathway, WikiPathways WP2873
This pathway was inferred from Homo sapiens pathway WP2873.gpml (WP2873_r142156) with a 89.0% conversion rate.
Classified as: aryl hydrocarbon receptor signaling pathway; regulatory pathway

The aryl hydrocarbon receptor (AhR) is a transcription factor (part of the group of nuclear receptors) that responds to the presence of aromatic hydrocarbons. It regulates genes involved xenobiotic metabolism, e.g. cytochrome P450 enzymes.

Proteins on this pathway have targeted assays available via the CPTAC Assay Portal.

Interactions (the order is not curated; it follows the arrows of the diagram):
1. Ligand -> AHR
2. SRC:AIP:AHR:HSP90AA1:PTGES3 complex -> AHR:Ligand complex + (HSP90AA1, AIP, SRC, PTGES3)
3. CDC37 -> SRC:CDC37 complex (dashed line)
4. SRC -> SRC
5. SRC -> EGFR (dashed line)
6. EGFR -> [EGFR pathway]
7. [EGFR pathway] -> TNF
8. TNF -| CYP1A1 [nucleus]
9. TNF -> CYP1B1 [nucleus]
10. AHR -> ARNT:AHR:Ligand complex (with ARNT)
11. ARNT:AHR:Ligand complex -> XRE (ARNT:AHR:Ligand complex)
12. AHRR [nucleus] -| XRE (ARNT:AHR:Ligand complex)

Also drawn, without a connecting line: (IFNG, SERPINB10, TGFB1, IL12A, IL17B, IL1B, IL12B, MGST1); (CDKN1B, JUND, IGFBP1, JUN, IL2, HES1); (JUNB, NFE2L2); Co-activators (EP300, NCOA1); (UGT1A3, UGT1A4, UGT1A9, UGT1A7, UGT1A6, UGT1A1 (LOC100065342))

Genes and proteins (40): EP300, HSP90AA1, SRC, AIP, AHR, EGFR, TNF, ARNT, CDC37, PTGES3, NCOA1, SLC7A5, MYOF, IFNG, SERPINB10, TGFB1, FAM8A1, POLK, IL12A, CES3, IL17B, IL1B, JUNB, IL12B, MGST1, AHRR, CDKN1B, CYP1B1, LOC100065342, ALDH3A1, JUND, NQO1, IGFBP1, NFE2L2, BAX, JUN, CYP1A2, IL2, HES1, CYP1A1

Metabolites: Ligand

Linked pathways: EGFR pathway
Diagram labels: Other; Inflammation; Drug and steroid metabolism; Cell proliferation and differentiation; Phase 2 metabolism; TATA box; Transcription factors
Notes on components:
- Ligand: Omeprazole, TCDD, PCB
Literature for components:
- UGT1A3: PMID 21420387
- SLC7A5: PMID 20619336
- UGT1A4: PMID 21420387
- MYOF: PMID 20619336
- IFNG: PMID 16289099
- SERPINB10: PMID 12573486
- TGFB1: PMID 12573486
- CAP2 (FAM8A1): PMID 15598615
- UGT1A9: PMID 21420387
- POLK: PMID 12573486
- UGT1A7: PMID 21420387
- IL12A: PMID 16289099
- CES3: PMID 15598615
- IL17B: PMID 20619336
- IL1B: PMID 12573486
- JUNB: PMID 12573486
- IL12B: PMID 16289099
- MGST1: PMID 17944540
- UGT1A6: PMID 21420387, 18288955, 17266942
- AHRR: PMID 12573486
- CDKN1B: PMID 12573486
- CYP1B1: PMID 12573486, 18288955, 17266942, 15598615, 20619336
- UGT1A1 (LOC100065342): PMID 21420387, 18288955, 17266942
- ALDH3A1: PMID 20619336
- GSTA2: PMID 18288955, 17266942
- JUND: PMID 17952121
- NQO1: PMID 18288955, 17266942
- IGFBP1: PMID 15496506
- NFE2L2: PMID 17266942
- BAX: PMID 12573486
- JUN: PMID 15897893
- CYP1A2: PMID 12573486, 18288955, 17266942, 15598615, 20619336
- IL2: PMID 11120824
- HES1: PMID 21226706
- CYP1A1: PMID 12573486, 20619336, 17266942, 18288955, 15598615
References:
- Sugatani J et al. (2001) The phenobarbital response enhancer module in the human bilirubin UDP-glucuronosyltransferase UGT1A1 gene and regulation by the nuclear receptor CAR. Hepatology. PMID 11343253
- Wang JC et al. (2004) Chromatin immunoprecipitation (ChIP) scanning identifies primary glucocorticoid receptor target genes. Proc Natl Acad Sci U S A. PMID 15501915
- Willson TM et al. (2002) PXR, CAR and drug metabolism. Nat Rev Drug Discov. PMID 12120277
- Timsit YE et al. (2007) CAR and PXR: the xenobiotic-sensing receptors. Steroids. PMID 17284330
- Mandard S et al. (2004) Peroxisome proliferator-activated receptor alpha target genes. Cell Mol Life Sci. PMID 14999402
- Xu RX et al. (2004) A structural basis for constitutive activity in the human CAR/RXRalpha heterodimer. Mol Cell. PMID 15610735
- Lindsey S et al. (2011) The aryl hydrocarbon receptor (AHR) transcription factor regulates megakaryocytic polyploidization. Br J Haematol. PMID 21226706
- Rochette-Egly C et al. (2009) Dynamic and combinatorial control of gene expression by nuclear retinoic acid receptors (RARs). Nucl Recept Signal. PMID 19471584
- (2004) Nuclear receptors CAR and PXR cross talk with FOXO1 to regulate genes that encode drug-metabolizing and gluconeogenic enzymes Mol Cell Biol. PMID 15340055
- Echchgadda I et al. (2007) The xenobiotic-sensing nuclear receptors pregnane X receptor, constitutive androstane receptor, and orphan nuclear receptor hepatocyte nuclear factor 4alpha in the regulation of human steroid-/bile acid-sulfotransferase. Mol Endocrinol. PMID 17595319
- Mimura J et al. (2003) Functional role of AhR in the expression of toxic effects by TCDD. Biochim Biophys Acta. PMID 12573486
- Jeon MS et al. (2000) The murine IL-2 promoter contains distal regulatory elements responsive to the Ah receptor, a member of the evolutionarily conserved bHLH-PAS transcription factor family. J Immunol. PMID 11120824
- Smoak KA et al. (2004) Mechanisms of glucocorticoid receptor signaling during inflammation. Mech Ageing Dev. PMID 15541765
- Maglich JM et al. (2003) Identification of a novel human constitutive androstane receptor (CAR) agonist and its use in the identification of CAR target genes. J Biol Chem. PMID 12611900
- Tachibana K et al. (2005) Gene expression profiling of potential peroxisome proliferator-activated receptor (PPAR) target genes in human hepatoblastoma cell lines inducibly expressing different PPAR isoforms. Nucl Recept. PMID 16197558
- Hockley SL et al. (2007) AHR- and DNA-damage-mediated gene expression responses induced by benzo(a)pyrene in human cell lines. Chem Res Toxicol. PMID 17944540
- Vezina CM et al. (2004) Subchronic exposure to TCDD, PeCDF, PCB126, and PCB153: effect on hepatic gene expression. Environ Health Perspect. PMID 15598615
- Weiss C et al. (2008) TCDD deregulates contact inhibition in rat liver oval cells via Ah receptor, JunD and cyclin A. Oncogene. PMID 17952121
- Gadaleta RM et al. (2010) Bile acids and their nuclear receptor FXR: Relevance for hepatobiliary and gastrointestinal disease. Biochim Biophys Acta. PMID 20399894
- Krogsdam AM et al. (2002) Nuclear receptor corepressor-dependent repression of peroxisome-proliferator-activated receptor delta-mediated transactivation. Biochem J. PMID 11903058
- Nilsson S et al. (2011) Estrogen receptors: therapies targeted to receptor subtypes. Clin Pharmacol Ther. PMID 21124311
- Hashimoto K et al. . PMID 21908933
- Pavek P et al. (2008) Xenobiotic-induced transcriptional regulation of xenobiotic metabolizing enzymes of the cytochrome P450 superfamily in human extrahepatic tissues. Curr Drug Metab. PMID 18288955
- Rodríguez-Sosa M et al. (2005) Over-production of IFN-gamma and IL-12 in AhR-null mice. FEBS Lett. PMID 16289099
- Fijten RR et al. (2013) Pathways for ligand activated nuclear receptors to unravel the genomic responses induced by hepatotoxicants. Curr Drug Metab. PMID 24261707
- Handschin C et al. (2005) Regulatory network of lipid-sensing nuclear receptors: roles for CAR, PXR, LXR, and FXR. Arch Biochem Biophys. PMID 15581595
- Bock KW et al. (2006) Ah receptor: dioxin-mediated toxic responses as hints to deregulated physiologic functions. Biochem Pharmacol. PMID 16545780
- Drocourt L et al. (2002) Expression of CYP3A4, CYP2B6, and CYP2C9 is regulated by the vitamin D receptor pathway in primary human hepatocytes. J Biol Chem. PMID 11991950
- Gao H et al. (2008) Genome-wide identification of estrogen receptor alpha-binding sites in mouse liver. Mol Endocrinol. PMID 17901129
- Rowlands JC et al. (1997) Aryl hydrocarbon receptor-mediated signal transduction. Crit Rev Toxicol. PMID 9099515
- Köhle C et al. (2007) Coordinate regulation of Phase I and II xenobiotic metabolisms by the Ah receptor and Nrf2. Biochem Pharmacol. PMID 17266942
- Le Vee M et al. (2010) Involvement of aryl hydrocarbon receptor in basal and 2,3,7,8-tetrachlorodibenzo-p-dioxin-induced expression of target genes in primary human hepatocytes. Toxicol In Vitro. PMID 20619336
- Han S et al. (2009) Mechanism of vitamin D receptor inhibition of cholesterol 7alpha-hydroxylase gene transcription in human hepatocytes. Drug Metab Dispos. PMID 19106115
- Marchand A et al. (2005) 2,3,7,8-Tetrachlorodibenzo-p-dioxin induces insulin-like growth factor binding protein-1 gene expression and counteracts the negative effect of insulin. Mol Pharmacol. PMID 15496506
- Hariparsad N et al. (2009) Identification of pregnane-X receptor target genes and coactivator and corepressor binding to promoter elements in human hepatocytes. Nucleic Acids Res. PMID 19129222
- Cai Y et al. (2002) The role of hepatocyte RXR alpha in xenobiotic-sensing nuclear receptor-mediated pathways. Eur J Pharm Sci. PMID 11803135
- Pascussi JM et al. (2003) The expression of CYP2B6, CYP2C9 and CYP3A4 genes: a tangle of networks of nuclear and steroid receptors. Biochim Biophys Acta. PMID 12573484
- Bock KW (2011) From differential induction of UDP-glucuronosyltransferases in rat liver to characterization of responsible ligand-activated transcription factors, and their multilevel crosstalk in humans. Biochem Pharmacol. PMID 21420387
- Haarmann-Stemmann T et al. (2009) Growth factors, cytokines and their receptors as downstream targets of arylhydrocarbon receptor (AhR) signaling pathways. Biochem Pharmacol. PMID 18848820
- Li AC et al. (2004) PPAR- and LXR-dependent pathways controlling lipid metabolism and the development of atherosclerosis. J Lipid Res. PMID 15489539
- Echchgadda I et al. (2004) Dehydroepiandrosterone sulfotransferase is a target for transcriptional induction by the vitamin D receptor. Mol Pharmacol. PMID 14978251
- Weiss C et al. (2005) TCDD induces c-jun expression via a novel Ah (dioxin) receptor-mediated p38-MAPK-dependent pathway. Oncogene. PMID 15897893
- Maglich JM et al. (2004) The nuclear receptor CAR is a regulator of thyroid hormone metabolism during caloric restriction. J Biol Chem. PMID 15004031